L-homocysteine biosynthesis in Mycolicibacterium helvum

Class: Amino-acid biosynthesis. Proteins placed by automatic annotation (unreviewed entries).

Sub-pathway: L-homocysteine from S-adenosyl-L-homocysteine
Step 1 of 1: adenosylhomocysteinase (EC 3.13.2.1). Genes: ahcY (MHEL_36380, A0A7I7TAP5)
  S-adenosyl-L-homocysteine + H2O = L-homocysteine + adenosine [RHEA:21708]
